Molybdopterin biosynthesis in Obba rivulosa

Class: Cofactor biosynthesis. Proteins placed by automatic annotation (unreviewed entries).

Member: molybdopterin molybdotransferase (EC 2.10.1.1); molybdopterin adenylyltransferase (EC 2.7.7.75). Genes: OBBRIDRAFT_789424 (A0A8E2DRF1)
  adenylyl-molybdopterin + molybdate = Mo-molybdopterin + AMP + H(+) [RHEA:35047]
  molybdopterin + ATP + H(+) = adenylyl-molybdopterin + diphosphate [RHEA:31331]
Member: GTP 3',8-cyclase (EC 4.1.99.22). Genes: OBBRIDRAFT_732464 (A0A8E2ARC8)
  GTP + AH2 + S-adenosyl-L-methionine = (8S)-3',8-cyclo-7,8-dihydroguanosine 5'-triphosphate + 5'-deoxyadenosine + L-methionine + A + H(+) [RHEA:49576]
